Cofactor and Prosthetic Group Biosynthesis in Alicyclobacillus contaminans DSM 17975
Subsystem of EMBL GEMs Alicyclobacillus contaminans DSM 17975, a genome-scale metabolic model of Alicyclobacillus contaminans DSM 17975. It holds 100 reactions and 97 genes.
The model file names no subsystems; reactions are grouped by the subsystem or pathway that their identifiers have in BiGG, VMH, KEGG or MetaCyc, so a group may be only a fragment of its pathway.

1. 5'-deoxyadenosine nuclosidase
   5'-Deoxyadenosine + H2O => 5'-deoxyribose + Adenine  (cytosol)

2. Acyl-carrier protein synthase, EC 2.7.8.7
   Apoprotein + CoA => Acyl carrier protein + H+ + Adenosine 3',5'-bisphosphate  (cytosol)
   Genes: WP_026973643.1

3. 4-amino-4-deoxychorismate synthase, EC 2.6.1.85
   Chorismate + L-Glutamine => 4-amino-4-deoxychorismate + L-Glutamate  (cytosol)
   Genes: WP_051322401.1

4. 4-aminobenzoate synthase, EC 4.1.3.38
   4-amino-4-deoxychorismate => 4-Aminobenzoate + H+ + Pyruvate  (cytosol)
   Genes: WP_051322130.1 or WP_051322401.1

5. Dihydropteroate synthase, EC 2.5.1.15
   4-Aminobenzoate + 6-hydroxymethyl-dihydropterin pyrophosphate => Dihydropteroate + Diphosphate  (cytosol)
   Genes: WP_051322356.1

6. Dihydrofolate synthase, EC 6.3.2.17
   ATP + Dihydropteroate + L-Glutamate => ADP + 7,8-Dihydrofolate + H+ + Phosphate  (cytosol)
   Genes: WP_026973810.1 or WP_051322155.1

7. Dihydrofolate reductase, EC 1.5.1.3
   7,8-Dihydrofolate + H+ + NADPH <=> NADP+ + 5,6,7,8-Tetrahydrofolate  (cytosol)
   Genes: WP_026975366.1

8. 1-deoxy-D-xylulose 5-phosphate synthase, EC 2.2.1.7
   Glyceraldehyde 3-phosphate + H+ + Pyruvate => CO2 + 1-deoxy-D-xylulose 5-phosphate  (cytosol)
   Genes: WP_026973858.1

9. 1-deoxy-D-xylulose reductoisomerase, EC 1.1.1.267
   1-deoxy-D-xylulose 5-phosphate + H+ + NADPH => 2-C-methyl-D-erythritol 4-phosphate + NADP+  (cytosol)
   Genes: WP_026974461.1

10. 2-C-methyl-D-erythritol 4-phosphate cytidylyltransferase, EC 2.7.7.60
   2-C-methyl-D-erythritol 4-phosphate + CTP + H+ => 4-(cytidine 5'-diphospho)-2-C-methyl-D-erythritol + Diphosphate  (cytosol)
   Genes: WP_026974584.1

11. 4-(cytidine 5'-diphospho)-2-C-methyl-D-erythritol kinase, EC 2.7.1.148
   4-(cytidine 5'-diphospho)-2-C-methyl-D-erythritol + ATP => 2-phospho-4-(cytidine 5'-diphospho)-2-C-methyl-D-erythritol + ADP + H+  (cytosol)
   Genes: WP_026974426.1

12. 2-C-methyl-D-erythritol 2,4-cyclodiphosphate synthase, EC 4.6.1.12
   2-phospho-4-(cytidine 5'-diphospho)-2-C-methyl-D-erythritol => 2-C-methyl-D-erythritol 2,4-cyclodiphosphate + CMP  (cytosol)
   Genes: WP_026974585.1

13. 2C-methyl-D-erythritol 2,4 cyclodiphosphate dehydratase
   2-C-methyl-D-erythritol 2,4-cyclodiphosphate + NADH => 1-hydroxy-2-methyl-2-(E)-butenyl 4-diphosphate + H2O + NAD+  (cytosol)
   Genes: WP_026974043.1

14. 1-hydroxy-2-methyl-2-(E)-butenyl 4-diphosphate reductase (dmpp), EC 1.17.1.2
   H+ + 1-hydroxy-2-methyl-2-(E)-butenyl 4-diphosphate + NADH => Dimethylallyl diphosphate + H2O + NAD+  (cytosol)
   Genes: WP_026973953.1 or WP_026975658.1

15. Dimethylallyltranstransferase, EC 2.5.1.1
   Dimethylallyl diphosphate + Isopentenyl diphosphate => Geranyl diphosphate + Diphosphate  (cytosol)
   Genes: WP_026973856.1

16. Geranyltranstransferase, EC 2.5.1.10
   Geranyl diphosphate + Isopentenyl diphosphate => Farnesyl diphosphate + Diphosphate  (cytosol)
   Genes: WP_026973856.1

17. Heme O synthase, EC 2.5.1.-
   Farnesyl diphosphate + H2O + Protoheme => Heme O + Diphosphate  (cytosol)
   Genes: WP_026975260.1 or WP_035485460.1 or WP_084171091.1

18. Octaprenyl pyrophosphate synthase, EC 2.5.1.90
   Farnesyl diphosphate + 5 Isopentenyl diphosphate => All-trans-Octaprenyl diphosphate + 5 Diphosphate  (cytosol)

19. 1,4-dihydroxy-2-naphthoate octaprenyltransferase
   1,4-Dihydroxy-2-naphthoate + All-trans-Octaprenyl diphosphate => 2-Demethylmenaquinone 8 + CO2 + H+ + Diphosphate  (cytosol)
   Genes: WP_084171129.1

20. S-adenosylmethione:2-demethylmenaquinone methyltransferase
   2-Demethylmenaquinone 8 + S-Adenosyl-L-methionine => S-Adenosyl-L-homocysteine + H+ + Menaquinone 8  (cytosol)
   Genes: WP_084171240.1

21. L-aspartate oxidase
   L-Aspartate + Menaquinone 8 => H+ + Iminoaspartate + Menaquinol 8  (cytosol)
   Genes: WP_026975395.1

22. Quinolinate synthase, EC 2.5.1.72
   Dihydroxyacetone phosphate + Iminoaspartate => 2 H2O + Phosphate + Quinolinate  (cytosol)
   Genes: WP_026975394.1

23. Nicotinate-nucleotide diphosphorylase (carboxylating), EC 2.4.2.19
   2 H+ + 5-Phospho-alpha-D-ribose 1-diphosphate + Quinolinate => CO2 + Nicotinate D-ribonucleotide + Diphosphate  (cytosol)
   Genes: WP_035487142.1

24. Undecaprenyl diphosphate synthase, EC 2.5.1, 2.5.1.31, 2.5.1.
   Farnesyl diphosphate + 8 Isopentenyl diphosphate => 8 Diphosphate + Undecaprenyl diphosphate  (cytosol)
   Genes: WP_026974463.1

25. 1-hydroxy-2-methyl-2-(E)-butenyl 4-diphosphate reductase (ipdp), EC 1.17.1.2
   H+ + 1-hydroxy-2-methyl-2-(E)-butenyl 4-diphosphate + NADH => H2O + Isopentenyl diphosphate + NAD+  (cytosol)
   Genes: WP_026973953.1 or WP_026975658.1

26. Glutamyl-tRNA synthetase, EC 6.1.1.24
   ATP + L-Glutamate + TRNA (Glu) => AMP + L-Glutamyl-tRNA(Glu) + Diphosphate  (cytosol)
   Genes: WP_026973787.1 or WP_026974586.1 or WP_084171526.1

27. Glutamyl-tRNA reductase, EC 1.2.1.70
   L-Glutamyl-tRNA(Glu) + H+ + NADPH => L-Glutamate 1-semialdehyde + NADP+ + TRNA (Glu)  (cytosol)
   Genes: WP_051321791.1

28. Glutamate-1-semialdehyde aminotransferase, EC 5.4.3.8
   L-Glutamate 1-semialdehyde <=> 5-Amino-4-oxopentanoate  (cytosol)
   Genes: WP_026973806.1 or WP_026975776.1

29. Porphobilinogen synthase, EC 4.2.1.24
   2 5-Amino-4-oxopentanoate => H+ + 2 H2O + Porphobilinogen  (cytosol)
   Genes: WP_026973805.1

30. Hydroxymethylbilane synthase, EC 4.3.1.8
   H2O + 4 Porphobilinogen => Hydroxymethylbilane + 4 Ammonium  (cytosol)
   Genes: WP_026973803.1

31. Uroporphyrinogen-III synthase, EC 4.2.1.75
   Hydroxymethylbilane => H2O + Uroporphyrinogen III  (cytosol)
   Genes: WP_051322228.1

32. Uroporphyrinogen methyltransferase, EC 2.1.1.107
   2 S-Adenosyl-L-methionine + Uroporphyrinogen III => 2 S-Adenosyl-L-homocysteine + Dihydrosirohydrochlorin + H+  (cytosol)
   Genes: WP_051322061.1 or WP_051322228.1

33. Sirohydrochlorin dehydrogenase (NAD), EC 1.3.1.76
   Dihydrosirohydrochlorin + NAD+ => H+ + NADH + Sirohydrochlorin  (cytosol)
   Genes: WP_051322061.1

34. Sirohydrochlorin ferrochelatase, EC 4.99.1.4
   Fe2+ + Sirohydrochlorin => 3 H+ + Siroheme  (cytosol)
   Genes: WP_051322061.1

35. Uroporphyrinogen decarboxylase (uroporphyrinogen III), EC 4.1.1.37
   4 H+ + Uroporphyrinogen III => 4 CO2 + Coproporphyrinogen III  (cytosol)
   Genes: WP_026973896.1

36. Coproporphyrinogen oxidase (O2 required), EC 1.3.3.3
   Coproporphyrinogen III + 2 H+ + O2 => 2 CO2 + 2 H2O + Protoporphyrinogen IX  (cytosol)
   Genes: WP_051321897.1 or WP_051322132.1

37. Protoporphyrinogen oxidase (aerobic), EC 1.3.3.4
   1.5 O2 + Protoporphyrinogen IX => 3 H2O + Protoporphyrin  (cytosol)
   Genes: WP_026973898.1 or WP_051321948.1

38. Ferrochelatase, EC 4.99.1.1
   Fe2+ + Protoporphyrin => 2 H+ + Protoheme  (cytosol)
   Genes: WP_026973897.1

39. Aspartate 1-decarboxylase, EC 4.1.1.15
   L-Aspartate + H+ => Beta-Alanine + CO2  (cytosol)
   Genes: WP_026974387.1 or WP_026974650.1

40. Pantothenate synthase, EC 6.3.2.1
   Beta-Alanine + ATP + (R)-Pantoate => AMP + H+ + (R)-Pantothenate + Diphosphate  (cytosol)
   Genes: WP_026973627.1 or WP_026975661.1

41. Pantothenate kinase, EC 2.7.1.33
   ATP + (R)-Pantothenate => D-4'-Phosphopantothenate + ADP + H+  (cytosol)
   Genes: WP_026973615.1 or WP_035486593.1 or WP_035487603.1

42. Phosphopantothenate-cysteine ligase, EC 6.3.2.5
   D-4'-Phosphopantothenate + CTP + L-Cysteine => N-((R)-4-Phosphopantothenoyl)-L-cysteine + CMP + H+ + Diphosphate  (cytosol)
   Genes: WP_026974791.1

43. Phosphopantothenoylcysteine decarboxylase, EC 4.1.1.36
   N-((R)-4-Phosphopantothenoyl)-L-cysteine + H+ => CO2 + Pantetheine 4'-phosphate  (cytosol)
   Genes: WP_026974791.1

44. Pantetheine-phosphate adenylyltransferase, EC 2.7.7.3
   ATP + H+ + Pantetheine 4'-phosphate => Dephospho-CoA + Diphosphate  (cytosol)
   Genes: WP_026974773.1

45. Dephospho-CoA kinase, EC 2.7.1.24
   ATP + Dephospho-CoA => ADP + CoA + H+  (cytosol)
   Genes: WP_026974927.1

46. L-aspartate oxidase
   L-Aspartate + Ubiquinone-8 => H+ + Iminoaspartate + Ubiquinol-8  (cytosol)
   Genes: WP_026975395.1

47. L-aspartate oxidase, EC 1.5.99
   L-Aspartate + Fumarate => H+ + Iminoaspartate + Succinate  (cytosol)
   Genes: WP_026975395.1

48. L-aspartate oxidase, EC 1.4.3.16
   L-Aspartate + O2 => H+ + Hydrogen peroxide + Iminoaspartate  (cytosol)
   Genes: WP_026975395.1

49. Biotin synthase, EC 2.8.1.6
   Dethiobiotin + 2 Sulfur <=> Biotin + Hydrogen sulfide  (cytosol)

50. Cyclic pyranopterin monophosphate synthase, EC 4.1.99.18
   GTP + H2O => Cyclic pyranopterin monophosphate + Diphosphate  (cytosol)
   Genes: WP_035486397.1 and WP_084171551.1

51. Molybdopterin synthase
   Cyclic pyranopterin monophosphate + Cu2+ + 2 MoaD Protein with thiocarboxylate => 5 H+ + 2 MoaD Protein with carboxylate + Molybdopterin  (cytosol)

52. Molybdopterin synthase sulfurylase
   ATP + H+ + MoaD Protein with carboxylate => MoaD Protein with bound AMP + Diphosphate  (cytosol)

53. MoaD sulfuration (nadh, assumed)
   IscS with bound sulfur + MoaD Protein with bound AMP + NADH => AMP + IscS sulfur acceptor protein + MoaD Protein with thiocarboxylate + NAD+  (cytosol)

54. ISC Cysteine desulfuration
   L-Cysteine + IscS sulfur acceptor protein => L-Alanine + IscS with bound sulfur  (cytosol)
   Genes: WP_051322334.1 or WP_084171620.1

55. Molybdopterin adenylyltransferase, EC 2.7.7.75
   ATP + H+ + Molybdopterin => Adenylated molybdopterin + Diphosphate  (cytosol)
   Genes: WP_051321758.1

56. Bis-molybdenum cofactor synthase
   Molybdenum cofactor + Adenylated molybdopterin => AMP + Bis-molybdenum cofactor + Cu2+  (cytosol)
   Genes: WP_051321815.1

57. Bis-molybdopterin guanine dinucleotide synthase (single GDP)
   Bis-molybdenum cofactor + GTP + H+ => Bis-molybdopterin mono-guanine dinucleotide + Diphosphate  (cytosol)
   Genes: WP_051322031.1 or WP_051322032.1

58. Bis-molybdopterin guanine dinucleotide synthase
   Bis-molybdopterin mono-guanine dinucleotide + GTP + H+ => Bis-molybdopterin guanine dinucleotide + Diphosphate  (cytosol)
   Genes: WP_051322031.1 or WP_051322032.1

59. Molybdenum cofactor synthase
   2 H+ + Molybdate + Adenylated molybdopterin => AMP + Cu2+ + H2O + Molybdenum cofactor  (cytosol)
   Genes: WP_051321815.1

60. 3,4-Dihydroxy-2-butanone-4-phosphate synthase, EC 4.1.99.12
   D-Ribulose 5-phosphate => 3,4-dihydroxy-2-butanone 4-phosphate + Formate + H+  (cytosol)
   Genes: WP_084171468.1

61. Riboflavin synthase, EC 2.5.1.78
   4-(1-D-Ribitylamino)-5-aminouracil + 3,4-dihydroxy-2-butanone 4-phosphate => 6,7-Dimethyl-8-(1-D-ribityl)lumazine + 2 H2O + Phosphate  (cytosol)
   Genes: WP_026974961.1 or (WP_026974961.1 and WP_026974963.1)

62. Riboflavin synthase, EC 2.5.1.9
   2 6,7-Dimethyl-8-(1-D-ribityl)lumazine => 4-(1-D-Ribitylamino)-5-aminouracil + Riboflavin  (cytosol)
   Genes: WP_026974961.1 and WP_026974963.1

63. Riboflavin kinase, EC 2.7.1.26
   ATP + Riboflavin => ADP + FMN + H+  (cytosol)
   Genes: WP_026974449.1

64. FMN adenylyltransferase, EC 2.7.7.2
   ATP + FMN + H+ => FAD + Diphosphate  (cytosol)
   Genes: WP_026974449.1

65. FMN reductase, EC 1.5.1.42
   FMN + H+ + NADH => Reduced FMN + NAD+  (cytosol)
   Genes: WP_026975113.1 or WP_035488144.1

66. FMN reductase, EC 1.5.1.39
   FMN + H+ + NADPH => Reduced FMN + NADP+  (cytosol)
   Genes: WP_035488144.1

67. FAD reductase, EC 1.5.1.45
   FAD + H+ + NADH => FADH2 + NAD+  (cytosol)
   Genes: WP_026973763.1

68. GTP cyclohydrolase I, EC 3.5.4.16
   GTP + H2O => 2-Amino-4-hydroxy-6-(erythro-1,2,3-trihydroxypropyl)dihydropteridine triphosphate + Formate + H+  (cytosol)
   Genes: WP_026973866.1 or WP_035485485.1

69. Dihydroneopterin triphosphate pyrophosphatase, EC 3.6.1.67
   2-Amino-4-hydroxy-6-(erythro-1,2,3-trihydroxypropyl)dihydropteridine triphosphate + H2O => Dihydroneopterin monophosphate + H+ + Diphosphate  (cytosol)
   Genes: WP_026973950.1 or WP_026974137.1 or WP_084171099.1

70. Dihydroneopterin monophosphate dephosphorylase, EC 3.6.1.-
   Dihydroneopterin monophosphate + H2O => Dihydroneopterin + Phosphate  (cytosol)
   Genes: WP_026973950.1 or WP_026974137.1

71. Dihydroneopterin aldolase reversible, EC 4.1.2.25
   Dihydroneopterin <=> 6-hydroxymethyl dihydropterin + Glycolaldehyde  (cytosol)
   Genes: WP_026974086.1 or WP_026974289.1

72. 6-hydroxymethyl-dihydropterin pyrophosphokinase, EC 2.7.6.3
   6-hydroxymethyl dihydropterin + ATP => 6-hydroxymethyl-dihydropterin pyrophosphate + AMP + H+  (cytosol)

73. GTP cyclohydrolase II (25drapp), EC 3.5.4.25
   GTP + 3 H2O => 2,5-Diamino-6-(ribosylamino)-4-(3H)-pyrimidinone 5'-phosphate + Formate + 2 H+ + Diphosphate  (cytosol)
   Genes: WP_084171468.1

74. Diaminohydroxyphosphoribosylaminopryrimidine deaminase (25drapp), EC 3.5.4.26
   2,5-Diamino-6-(ribosylamino)-4-(3H)-pyrimidinone 5'-phosphate + H+ + H2O => 5-Amino-6-(5'-phosphoribosylamino)uracil + Ammonium  (cytosol)
   Genes: WP_026974964.1

75. 5-amino-6-(5-phosphoribosylamino)uracil reductase, EC 1.1.1.193
   5-Amino-6-(5'-phosphoribosylamino)uracil + H+ + NADPH => 5-Amino-6-(5'-phosphoribitylamino)uracil + NADP+  (cytosol)
   Genes: WP_026974964.1

76. Pyrimidine phosphatase, EC 3.1.3.-
   5-Amino-6-(5'-phosphoribitylamino)uracil + H2O => 4-(1-D-Ribitylamino)-5-aminouracil + Phosphate  (cytosol)

77. GTP diphosphokinase, EC 2.7.6.5
   ATP + GTP => AMP + Guanosine 3'-diphosphate 5'-triphosphate + H+  (cytosol)
   Genes: WP_026973902.1

78. Guanosine 3'-diphosphate 5'-triphosphate 3'-diphosphatase, EC 3.1.7.2
   Guanosine 3'-diphosphate 5'-triphosphate + H2O => GTP + Diphosphate  (cytosol)

79. Hydroxyethylthiazole kinase, EC 2.7.1.50
   4-Methyl-5-(2-hydroxyethyl)-thiazole + ATP => 4-Methyl-5-(2-phosphoethyl)-thiazole + ADP + H+  (cytosol)
   Genes: WP_026975282.1

80. Thiamine-phosphate diphosphorylase, EC 2.5.1.3
   2-Methyl-4-amino-5-hydroxymethylpyrimidine diphosphate + 4-Methyl-5-(2-phosphoethyl)-thiazole + H+ => Diphosphate + Thiamin monophosphate  (cytosol)
   Genes: WP_026975281.1 or WP_026975283.1

81. Thiamine-phosphate kinase, EC 2.7.4.16
   ATP + Thiamin monophosphate => ADP + Thiamine diphosphate  (cytosol)
   Genes: WP_026974563.1

82. Acidphosphatase, EC 3.1.3.2
   2 H2O + Thiamine diphosphate => H+ + 2 Phosphate + Thiamin  (cytosol)

83. Hydroxymethylpyrimidine kinase (ATP), EC 2.7.1.49
   4-Amino-5-hydroxymethyl-2-methylpyrimidine + ATP => 4-Amino-2-methyl-5-phosphomethylpyrimidine + ADP + H+  (cytosol)
   Genes: WP_026975283.1

84. Phosphomethylpyrimidine kinase, EC 2.7.4.7
   4-Amino-2-methyl-5-phosphomethylpyrimidine + ATP => 2-Methyl-4-amino-5-hydroxymethylpyrimidine diphosphate + ADP  (cytosol)
   Genes: WP_026975283.1

85. Isochorismate synthase, EC 5.4.4.2
   Chorismate <=> Isochorismate  (cytosol)
   Genes: WP_051321775.1

86. 3-methyl-2-oxobutanoate hydroxymethyltransferase, EC 2.1.2.11
   3-Methyl-2-oxobutanoate + H2O + 5,10-Methylenetetrahydrofolate => 2-Dehydropantoate + 5,6,7,8-Tetrahydrofolate  (cytosol)
   Genes: WP_026973628.1

87. 2-dehydropantoate 2-reductase, EC 1.1.1.169
   2-Dehydropantoate + H+ + NADPH => NADP+ + (R)-Pantoate  (cytosol)
   Genes: WP_026973710.1

88. NAD diphosphatase, EC 3.6.1.9
   H2O + NAD+ => AMP + 2 H+ + NMN  (cytosol)
   Genes: WP_026975937.1

89. Nicotinamide-nucleotide adenylyltransferase, EC 2.7.7.18
   ATP + H+ + NMN => NAD+ + Diphosphate  (cytosol)
   Genes: WP_051322128.1

90. NAD kinase, EC 2.7.1.23
   ATP + NAD+ => ADP + H+ + NADP+  (cytosol)
   Genes: WP_084171135.1

91. NAD synthase (nh3), EC 6.3.1.5
   ATP + Deamino-NAD+ + Ammonium => AMP + H+ + NAD+ + Diphosphate  (cytosol)
   Genes: WP_026974060.1 or (WP_026973924.1 and WP_026973925.1)

92. Nicotinamidase, EC 3.5.1.19
   H2O + Nicotinamide => Nicotinate + Ammonium  (cytosol)
   Genes: WP_026975025.1 or WP_026975584.1

93. Ribosylnicotinamide kinase, EC 2.7.1.22
   ATP + N Ribosylnicotinamide C11H15N2O5 => ADP + H+ + NMN  (cytosol)
   Genes: WP_026975071.1

94. O-succinylbenzoate-CoA synthase, EC 4.2.1.113
   2-Succinyl-6-hydroxy-2,4-cyclohexadiene-1-carboxylate => H2O + O-Succinylbenzoate  (cytosol)
   Genes: WP_026974177.1

95. O-succinylbenzoate-CoA ligase, EC 6.2.1.26
   ATP + CoA + O-Succinylbenzoate => AMP + Diphosphate + O-Succinylbenzoyl-CoA  (cytosol)
   Genes: WP_035485072.1

96. Naphthoate synthase, EC 4.1.3.36
   O-Succinylbenzoyl-CoA => CoA + 1,4-Dihydroxy-2-naphthoate  (cytosol)
   Genes: WP_026973757.1

97. D-alanine transaminase
   D-Alanine + Pyridoxal 5'-phosphate => Pyridoxamine 5'-phosphate + Pyruvate  (cytosol)

98. Pyridoxamine 5'-phosphate oxidase, EC 1.4.3.5
   H2O + O2 + Pyridoxamine 5'-phosphate => Hydrogen peroxide + Ammonium + Pyridoxal 5'-phosphate  (cytosol)
   Genes: WP_026973644.1

99. Pyridoxal 5-phosphate phosphatase, EC 3.1.3.74
   H2O + Pyridoxal 5'-phosphate => Phosphate + Pyridoxal  (cytosol)
   Genes: WP_026974329.1 or WP_051321746.1

100. Pyridoxal kinase, EC 2.7.1.35
   ATP + Pyridoxal => ADP + H+ + Pyridoxal 5'-phosphate  (cytosol)